A KEGG organism pathway
Organism: Starkeya sp. ORNL1 (Prokaryotes > Bacteria > Alphaproteobacteria > Starkeya)
Derived from the reference map by orthology, which does not show that the pathway is active here.

Reactions
* Benzene-1,2,4-triol => 2-Maleylacetate. Benzene-1,2,4-triol + Oxygen <=> 2-Maleylacetate (R03891, EC 1.13.11.37). Catalysed by hydroxyquinol 1,2-dioxygenase: G3545_26745.
* 2,5-Dichloro-carboxymethylenebut-2-en-4-olide => 2,5-Dichloro-4-oxohex-2-enedioate. 2,5-Dichloro-carboxymethylenebut-2-en-4-olide + H2O <=> 2,5-Dichloro-4-oxohex-2-enedioate (R06835, EC 3.1.1.45). Catalysed by carboxymethylenebutenolidase: G3545_26835, G3545_12415.
* Chloroacetic acid => Glycolate. Chloroacetic acid + H2O <=> Glycolate + Hydrochloric acid (R05287, EC 3.8.1.3). Catalysed by haloacetate dehalogenase: G3545_19300, G3545_20450, G3545_11160.
* cis-2-Chloro-4-carboxymethylenebut-2-en-1,4-olide => 2-Chloromaleylacetate. cis-2-Chloro-4-carboxymethylenebut-2-en-1,4-olide + H2O <=> 2-Chloromaleylacetate (R05511, EC 3.1.1.45). Catalysed by carboxymethylenebutenolidase: G3545_26835, G3545_12415.
* trans-4-Carboxymethylenebut-2-en-4-olide => 2-Maleylacetate. trans-4-Carboxymethylenebut-2-en-4-olide + H2O <=> 2-Maleylacetate (R06838, EC 3.1.1.45). Catalysed by carboxymethylenebutenolidase: G3545_26835, G3545_12415.
* 4-Chlorocatechol => 3-Chloro-cis,cis-muconate. 4-Chlorocatechol + Oxygen <=> 3-Chloro-cis,cis-muconate (R04258, EC 1.13.11.1). Catalysed by catechol 1,2-dioxygenase: G3545_07190.
* cis-4-Carboxymethylenebut-2-en-4-olide => 2-Maleylacetate. cis-4-Carboxymethylenebut-2-en-4-olide + H2O <=> 2-Maleylacetate (R03893, EC 3.1.1.45). Catalysed by carboxymethylenebutenolidase: G3545_26835, G3545_12415.
* Protoanemonin => cis-Acetylacrylate. Protoanemonin + H2O <=> cis-Acetylacrylate (R05510, EC 3.1.1.45). Catalysed by carboxymethylenebutenolidase: G3545_26835, G3545_12415.
* 4-Chlorocatechol => 5-Chloro-2-hydroxymuconic semialdehyde. 4-Chlorocatechol + Oxygen <=> 5-Chloro-2-hydroxymuconic semialdehyde (R05406, EC 1.13.11.2). Catalysed by catechol 2,3-dioxygenase: G3545_24615.
* Tetrachlorocatechol => Tetrachloro-cis,cis-muconate. Tetrachlorocatechol + Oxygen <=> Tetrachloro-cis,cis-muconate (R09134, EC 1.13.11.1). Catalysed by catechol 1,2-dioxygenase: G3545_07190.
* 2,3,5-Trichlorodienelactone => 2,3,5-Trichloromaleylacetate. 2,3,5-Trichlorodienelactone + H2O <=> 2,3,5-Trichloromaleylacetate (R09136, EC 3.1.1.45). Catalysed by carboxymethylenebutenolidase: G3545_26835, G3545_12415.

This pathway is Chlorocyclohexane and chlorobenzene degradation - Starkeya sp. ORNL1.
KEGG pathway star00361
Class: Metabolism > Xenobiotics biodegradation and metabolism
